UDP-alpha-D-glucuronate biosynthesis in Ptilonorhynchus violaceus

Class: Nucleotide-sugar biosynthesis. Proteins placed by automatic annotation (unreviewed entries).

Sub-pathway: UDP-alpha-D-glucuronate from UDP-alpha-D-glucose
Step 1 of 1: UDP-glucose 6-dehydrogenase (EC 1.1.1.22). Genes: Ugdh (PTIVIO_R02593, A0A7K6C5H0)
  UDP-alpha-D-glucose + 2 NAD(+) + H2O = UDP-alpha-D-glucuronate + 2 NADH + 3 H(+) [RHEA:23596]
